Pathway: Valine, leucine and isoleucine degradation - Brevibacillus aydinogluensis
KEGG pathway bayd00280
Organism: Brevibacillus aydinogluensis (Prokaryotes > Bacteria > Bacilli > Brevibacillus)
The steps and any description are KEGG's general ones. This genome's genes are matched to them by orthology.
Only part of this genome's gene assignments is listed here.
Class: Metabolism > Amino acid metabolism

## Leucine degradation, leucine => acetoacetate + acetyl-CoA (module M00036, partly present)
Step 1: L-Leucine <=> 4-Methyl-2-oxopentanoate. L-Leucine + 2-Oxoglutarate <=> 4-Methyl-2-oxopentanoate + L-Glutamate (R01090, EC 2.6.1.42). Catalysed by branched-chain amino acid aminotransferase: BSPP4475_13340.
Step 2: 4-Methyl-2-oxopentanoate + Enzyme N6-(lipoyl)lysine => [Dihydrolipoyllysine-residue (2-methylpropanoyl)transferase] S-(3-methylbutanoyl)dihydrolipoyllysine. 4-Methyl-2-oxopentanoate + Thiamin diphosphate <=> 3-Methyl-1-hydroxybutyl-ThPP + CO2 (R07601, EC 1.2.4.4). Catalysed by 2-oxoisovalerate dehydrogenase E1 component subunit alpha: BSPP4475_11525; 2-oxoisovalerate dehydrogenase E1 component subunit beta: acoB (BSPP4475_11520). Then: 3-Methyl-1-hydroxybutyl-ThPP + Enzyme N6-(lipoyl)lysine <=> [Dihydrolipoyllysine-residue (2-methylpropanoyl)transferase] S-(3-methylbutanoyl)dihydrolipoyllysine + Thiamin diphosphate (R07602, EC 1.2.4.4). Catalysed by 2-oxoisovalerate dehydrogenase E1 component subunit alpha: BSPP4475_11525; 2-oxoisovalerate dehydrogenase E1 component subunit beta: acoB.
Step 3: [Dihydrolipoyllysine-residue (2-methylpropanoyl)transferase] S-(3-methylbutanoyl)dihydrolipoyllysine => 3-Methylbutanoyl-CoA + Enzyme N6-(dihydrolipoyl)lysine. 3-Methylbutanoyl-CoA + Enzyme N6-(dihydrolipoyl)lysine <=> CoA + [Dihydrolipoyllysine-residue (2-methylpropanoyl)transferase] S-(3-methylbutanoyl)dihydrolipoyllysine (R04097, EC 2.3.1.168). Catalysed by 2-oxoisovalerate dehydrogenase E2 component (dihydrolipoyl transacylase): BSPP4475_11515.
Step 4: Enzyme N6-(dihydrolipoyl)lysine => Enzyme N6-(lipoyl)lysine. Enzyme N6-(dihydrolipoyl)lysine + NAD+ <=> Enzyme N6-(lipoyl)lysine + NADH + H+ (R07618, EC 1.8.1.4). Catalysed by dihydrolipoyl dehydrogenase: lpdA (BSPP4475_03195), lpdA (BSPP4475_09555), lpdA (BSPP4475_11530).
Step 5: From the product of step 3: 3-Methylbutanoyl-CoA => 3-Methylcrotonyl-CoA. Reaction R04095.
Step 6: 3-Methylcrotonyl-CoA => 3-Methylglutaconyl-CoA. Reaction R04138.
Step 7: 3-Methylglutaconyl-CoA <=> (S)-3-Hydroxy-3-methylglutaryl-CoA. Reaction R02085.
Step 8: (S)-3-Hydroxy-3-methylglutaryl-CoA => Acetoacetate. (S)-3-Hydroxy-3-methylglutaryl-CoA <=> Acetyl-CoA + Acetoacetate (R01360, EC 4.1.3.4). Catalysed by hydroxymethylglutaryl-CoA lyase: BSPP4475_03665, BSPP4475_06505.

## Further reactions
Propanoyl-CoA => (S)-Methylmalonyl-CoA. ATP + Propanoyl-CoA + HCO3- <=> ADP + Orthophosphate + (S)-Methylmalonyl-CoA (R01859, EC 6.4.1.3). Catalysed by propionyl-CoA carboxylase beta subunit: BSPP4475_11490.
(R)-Methylmalonyl-CoA <=> Succinyl-CoA (R00833, EC 5.4.99.2). Catalysed by methylmalonyl-CoA mutase, N-terminal domain: BSPP4475_11500; methylmalonyl-CoA mutase, C-terminal domain: mce (BSPP4475_11495).
L-Leucine <=> 4-Methyl-2-oxopentanoate. L-Leucine + H2O + NAD+ <=> 4-Methyl-2-oxopentanoate + Ammonia + NADH + H+ (R01088, EC 1.4.1.9). Catalysed by leucine dehydrogenase: gdhA (BSPP4475_11535).
3-Methyl-2-oxobutanoic acid + Thiamin diphosphate => 2-Methyl-1-hydroxypropyl-ThPP. 3-Methyl-2-oxobutanoic acid + Thiamin diphosphate <=> 2-Methyl-1-hydroxypropyl-ThPP + CO2 (R07599, EC 1.2.4.4). Catalysed by 2-oxoisovalerate dehydrogenase E1 component subunit alpha: BSPP4475_11525; 2-oxoisovalerate dehydrogenase E1 component subunit beta: acoB.
2-Methyl-1-hydroxypropyl-ThPP + Enzyme N6-(lipoyl)lysine <=> [Dihydrolipoyllysine-residue (2-methylpropanoyl)transferase] S-(2-methylpropanoyl)dihydrolipoyllysine + Thiamin diphosphate (R07600, EC 1.2.4.4). Catalysed by 2-oxoisovalerate dehydrogenase E1 component subunit alpha: BSPP4475_11525; 2-oxoisovalerate dehydrogenase E1 component subunit beta: acoB.
(S)-3-Methyl-2-oxopentanoic acid + Thiamin diphosphate => 2-Methyl-1-hydroxybutyl-ThPP. (S)-3-Methyl-2-oxopentanoic acid + Thiamin diphosphate <=> 2-Methyl-1-hydroxybutyl-ThPP + CO2 (R07603, EC 1.2.4.4). Catalysed by 2-oxoisovalerate dehydrogenase E1 component subunit alpha: BSPP4475_11525; 2-oxoisovalerate dehydrogenase E1 component subunit beta: acoB.
Enzyme N6-(lipoyl)lysine + 2-Methyl-1-hydroxybutyl-ThPP => [Dihydrolipoyllysine-residue (2-methylpropanoyl)transferase] S-(2-methylbutanoyl)dihydrolipoyllysine + Thiamin diphosphate. 2-Methyl-1-hydroxybutyl-ThPP + Enzyme N6-(lipoyl)lysine <=> [Dihydrolipoyllysine-residue (2-methylpropanoyl)transferase] S-(2-methylbutanoyl)dihydrolipoyllysine + Thiamin diphosphate (R07604, EC 1.2.4.4). Catalysed by 2-oxoisovalerate dehydrogenase E1 component subunit alpha: BSPP4475_11525; 2-oxoisovalerate dehydrogenase E1 component subunit beta: acoB.
[Dihydrolipoyllysine-residue (2-methylpropanoyl)transferase] S-(2-methylbutanoyl)dihydrolipoyllysine => (S)-2-Methylbutanoyl-CoA + Enzyme N6-(dihydrolipoyl)lysine. (S)-2-Methylbutanoyl-CoA + Enzyme N6-(dihydrolipoyl)lysine <=> CoA + [Dihydrolipoyllysine-residue (2-methylpropanoyl)transferase] S-(2-methylbutanoyl)dihydrolipoyllysine (R03174, EC 2.3.1.168). Catalysed by 2-oxoisovalerate dehydrogenase E2 component (dihydrolipoyl transacylase): BSPP4475_11515.
(S)-2-Methylbutanoyl-CoA => 2-Methylbut-2-enoyl-CoA. (S)-2-Methylbutanoyl-CoA + Acceptor <=> 2-Methylbut-2-enoyl-CoA + Reduced acceptor (R03172, EC 1.3.8.1). Catalysed by butyryl-CoA dehydrogenase: BSPP4475_00930.
2-Methylacetoacetyl-CoA => Propanoyl-CoA + Acetyl-CoA. Propanoyl-CoA + Acetyl-CoA <=> CoA + 2-Methylacetoacetyl-CoA (R00927, EC 2.3.1.16). Catalysed by acetyl-CoA acyltransferase: BSPP4475_03350.
Acetyl-CoA <=> Acetoacetyl-CoA. 2 Acetyl-CoA <=> CoA + Acetoacetyl-CoA (R00238, EC 2.3.1.16, 2.3.1.9). Catalysed by acetyl-CoA C-acetyltransferase: BSPP4475_00915, BSPP4475_01125, BSPP4475_14605; acetyl-CoA acyltransferase: BSPP4475_03350.
[Dihydrolipoyllysine-residue (2-methylpropanoyl)transferase] S-(2-methylpropanoyl)dihydrolipoyllysine => 2-Methylpropanoyl-CoA + Enzyme N6-(dihydrolipoyl)lysine. 2-Methylpropanoyl-CoA + Enzyme N6-(dihydrolipoyl)lysine <=> CoA + [Dihydrolipoyllysine-residue (2-methylpropanoyl)transferase] S-(2-methylpropanoyl)dihydrolipoyllysine (R02662, EC 2.3.1.168). Catalysed by 2-oxoisovalerate dehydrogenase E2 component (dihydrolipoyl transacylase): BSPP4475_11515.
2-Methylpropanoyl-CoA => 2-Methylprop-2-enoyl-CoA. 2-Methylpropanoyl-CoA + Acceptor <=> 2-Methylprop-2-enoyl-CoA + Reduced acceptor (R02661, EC 1.3.8.1). Catalysed by butyryl-CoA dehydrogenase: BSPP4475_00930.
(S)-3-Hydroxyisobutyrate <=> (S)-Methylmalonate semialdehyde. (S)-3-Hydroxyisobutyrate + NAD+ <=> (S)-Methylmalonate semialdehyde + NADH + H+ (R05066, EC 1.1.1.31). Catalysed by 3-hydroxyisobutyrate dehydrogenase: BSPP4475_00290, BSPP4475_04090, BSPP4475_16870.
Acetoacetate <=> Acetoacetyl-CoA. Succinyl-CoA + Acetoacetate <=> Succinate + Acetoacetyl-CoA (R00410, EC 2.8.3.5). Catalysed by 3-oxoacid CoA-transferase subunit A: BSPP4475_00590, atoD (BSPP4475_03120); 3-oxoacid CoA-transferase subunit B: BSPP4475_00595, BSPP4475_03115.
L-Valine <=> 3-Methyl-2-oxobutanoic acid. L-Valine + 2-Oxoglutarate <=> 3-Methyl-2-oxobutanoic acid + L-Glutamate (R01214, EC 2.6.1.42). Catalysed by branched-chain amino acid aminotransferase: BSPP4475_13340.
L-Valine <=> 3-Methyl-2-oxobutanoic acid. L-Valine + H2O + NAD+ <=> 3-Methyl-2-oxobutanoic acid + Ammonia + NADH + H+ (R01434, EC 1.4.1.9). Catalysed by leucine dehydrogenase: gdhA.
2-Methyl-3-oxopropanoate => Propanoyl-CoA. 2-Methyl-3-oxopropanoate + CoA + NAD+ <=> Propanoyl-CoA + CO2 + NADH + H+ (R00922, EC 1.2.1.27). Catalysed by malonate-semialdehyde dehydrogenase (acetylating) / methylmalonate-semialdehyde dehydrogenase: mmsA (BSPP4475_09760).
L-Isoleucine <=> (S)-3-Methyl-2-oxopentanoic acid. L-Isoleucine + 2-Oxoglutarate <=> (S)-3-Methyl-2-oxopentanoic acid + L-Glutamate (R02199, EC 2.6.1.42). Catalysed by branched-chain amino acid aminotransferase: BSPP4475_13340.
L-3-Aminoisobutanoate <=> (S)-Methylmalonate semialdehyde. L-3-Aminoisobutanoate + 2-Oxoglutarate <=> (S)-Methylmalonate semialdehyde + L-Glutamate (R04188, EC 2.6.1.22). Catalysed by 4-aminobutyrate aminotransferase / (S)-3-amino-2-methylpropionate transaminase / 5-aminovalerate transaminase: gabT (BSPP4475_14470).
